A KEGG organism pathway
Organism: Borrelia lusitaniae (Prokaryotes > Bacteria > Spirochaetota > Borreliella)
Projected from a reference pathway through KEGG orthologs, so not all of it need apply to this organism.

Reaction sequence 1 (genes listed for only part of it)
(1) D-Fructose 6-phosphate <=> D-Mannose 6-phosphate. D-Mannose 6-phosphate <=> D-Fructose 6-phosphate (R00772, EC 5.3.1.8). Catalysed by mannose-6-phosphate isomerase: manA (QIA24_02705).
(2) D-Mannose 6-phosphate <=> D-Mannose 1-phosphate (R01818, EC 5.4.2.8). Catalysed by phosphomannomutase: QIA24_04920.
(3) D-Mannose 1-phosphate => GDP-mannose. Reaction R00885. No gene is listed for this step.

Further reactions
- D-Fructose 6-phosphate => D-Fructose 1,6-bisphosphate. ATP + D-Fructose 6-phosphate <=> ADP + D-Fructose 1,6-bisphosphate (R00756, EC 2.7.1.11). Catalysed by 6-phosphofructokinase 1: QIA24_04370.
- D-Fructose 6-phosphate <=> D-Fructose 1,6-bisphosphate. Diphosphate + D-Fructose 6-phosphate <=> Orthophosphate + D-Fructose 1,6-bisphosphate (R00764, EC 2.7.1.90). Catalysed by diphosphate-dependent phosphofructokinase: QIA24_00805.
- D-Fructose 1,6-bisphosphate <=> D-Glyceraldehyde 3-phosphate. D-Fructose 1,6-bisphosphate <=> Glycerone phosphate + D-Glyceraldehyde 3-phosphate (R01068, EC 4.1.2.13). Catalysed by fructose-bisphosphate aldolase, class II: fbaA (QIA24_02910).
- D-Glyceraldehyde 3-phosphate <=> Glycerone phosphate (R01015, EC 5.3.1.1). Catalysed by triosephosphate isomerase (TIM): tpiA (QIA24_00975).
- D-Fructose 1-phosphate <=> Glycerone phosphate + D-Glyceraldehyde (R02568, EC 4.1.2.13). Catalysed by fructose-bisphosphate aldolase, class II: fbaA.
- D-Fructose 1-phosphate => D-Fructose 1,6-bisphosphate. ATP + D-Fructose 1-phosphate <=> ADP + D-Fructose 1,6-bisphosphate (R13203, EC 2.7.1.56). Catalysed by 1-phosphofructokinase: pfkB (QIA24_03875).
- D-Fructose => D-Fructose 1-phosphate. Protein N(pi)-phospho-L-histidine + D-Fructose <=> Protein histidine + D-Fructose 1-phosphate (R03232, EC 2.7.1.202). Catalysed by fructose PTS system EIIBC or EIIC component: QIA24_02710, QIA24_03870.

This pathway is Fructose and mannose metabolism - Borrelia lusitaniae.
KEGG pathway blus00051
Class: Metabolism > Carbohydrate metabolism
